Corynebacterium marinum DSM 44953

Carbohydrate-active enzymes of this genome, by CAZy family (locus or protein name [GenBank protein]).
Taxonomy ID: 1224162
Lineage: cellular organisms; Bacteria; Bacillati; Actinomycetota; Actinomycetes; Mycobacteriales; Corynebacteriaceae; Corynebacterium; Corynebacterium marinum
Glycoside Hydrolases (GH) in 22 proteins; GlycosylTransferases (GT) in 37 proteins; Carbohydrate Esterases (CE) in 4 proteins; Carbohydrate-Binding Modules (CBM) in 3 proteins

GH1
  B840_00200 (AbgA) [AJK67680.1]
GH2
  B840_10115 (UidA) [AJK69607.1]
GH3
  B840_05605 [AJK68734.1]
  B840_11495 [AJK69870.1]
GH13
  B840_05135 (GlgE) [AJK68643.1]
  B840_08160 (TreY) [AJK69230.1]
  B840_03920 [AJK68403.1]
  B840_09250 (TreS) [AJK69443.1]
GH15
  B840_08895 [AJK69374.1]
GH25
  B840_05170 [AJK68650.1]
GH32
  B840_04560 (fragment) [AJK68531.1]
GH39
  B840_11585 [AJK69888.1]
GH65
  B840_12985 [AJK70165.1]
GH76
  B840_11235 [AJK69819.1]
GH77
  B840_09190 (MalQ) [AJK69431.1]
GH183
  B840_10745 [AJK69722.1]
GHnc
  B840_03135 [AJK68250.1]
  B840_03795 (LpqU) [AJK68379.1]
  B840_03225 [AJK68268.1]
GT2
  B840_09825 [AJK69554.1]
  B840_11685 (Glft2) [AJK69908.1]
  B840_01320 [AJK67896.1]
  B840_02670 (WbbL) [AJK68162.1]
  B840_06200 [AJK68846.1]
  B840_01325 [AJK67897.1]
  B840_00815 (Glft1) [AJK67803.1]
  B840_00345 [AJK67709.1]
GT4
  B840_01475 (MshA) [AJK67927.1]
  B840_11530 [AJK69877.1]
  B840_01695 (MgtA) [AJK67971.1]
  B840_08995 [AJK69392.1]
  B840_08940 [AJK69383.1]
  B840_08460 (PimB) [AJK69290.1]
  B840_09000 (fragment) [AJK69393.1]
  B840_11600 [AJK69891.1]
  B840_11590 [AJK69889.1]
  B840_07005 (PimA) [AJK69006.1]
  B840_08640 [AJK69326.1]
  B840_11605 [AJK69892.1]
  B840_04565 (GlgA) [AJK68532.1]
  B840_11630 [AJK69897.1]
  B840_09810 [AJK69551.1]
GT20
  B840_10770 (OtsA) [AJK69726.1]
GT28
  B840_08345 (MurG) [AJK69267.1]
GT35
  B840_08040 [AJK69206.1]
GT39
  B840_03500 (PmT) [AJK68321.1]
GT51
  B840_12105 (Pona1) [AJK69989.1]
  B840_01125 [AJK67858.1]
GT53
  B840_00760 (EmbC) [AJK67792.1]
GT81
  B840_04540 [AJK68527.1]
GT85
  B840_00765 (AftA) [AJK67793.1]
GT87
  B840_08440 [AJK69286.1]
  B840_05300 [AJK68676.1]
GT89
  B840_11670 (AftB) [AJK69905.1]
GT119
  B840_08350 [AJK69268.1]
  B840_00155 (RodA) [AJK67672.1]
CE1
  B840_11660 (Csp1) [AJK69903.1]
  B840_11665 [AJK69904.1]
CE14
  B840_04480 (MshB) [AJK68515.1]
  B840_03870 [AJK68393.1]
CBM48+GH13
  B840_05130 (GlgB) [AJK68642.1]
  B840_08140 (GlgX) [AJK69226.1]
  B840_08195 (TreZ) [AJK69237.1]